One subsystem of EMBL GEMs Jatrophihabitans endophyticus DSM 45627, a genome-scale metabolic model of Jatrophihabitans endophyticus DSM 45627: 9 reactions and 10 genes.
The model file names no subsystems; reactions are grouped by the subsystem or pathway that their identifiers have in BiGG, VMH, KEGG or MetaCyc, so a group may be only a fragment of its pathway.

1. Acetate kinase, EC 2.7.2.15
   Acetate + ATP <=> Acetyl phosphate + ADP  (cytosol)
   Genes: WP_073386726.1

2. Acetyl-CoA synthetase, EC 6.2.1.1
   Acetate + ATP + CoA => Acetyl-CoA + AMP + Diphosphate  (cytosol)
   Genes: WP_073385571.1 or WP_073390681.1

3. Acetaldehyde dehydrogenase (acetylating), EC 1.2.1.10
   Acetaldehyde + CoA + NAD+ <=> Acetyl-CoA + H+ + NADH  (cytosol)
   Genes: WP_073391888.1

4. Succinyl-CoA:acetate CoA transferase, EC 2.8.3.18
   Acetate + Succinyl-CoA <=> Acetyl-CoA + Succinate  (cytosol)
   Genes: WP_073391975.1

5. D-Lactaldehyde NAD+ oxidoreductase (glutathione-formylating)
   Reduced glutathione + D-Lactaldehyde + NAD+ <=> H+ + (R)-S-Lactoylglutathione + NADH  (cytosol)
   Genes: WP_073391434.1

6. L LACD
   L-Lactate + 2 Ferricytochrome c => Pyruvate + 2 Ferrocytochrome c C42H53FeN8O6S2  (cytosol)
   Genes: WP_073391454.1

7. Pyruvate Oxidase (2)
   H+ + H2O + 1.5 O2 + Phosphate + Pyruvate => Acetyl phosphate + CO2 + 2 Hydrogen peroxide  (cytosol)
   Genes: WP_073385936.1

8. Alcohol dehydrogenase  reverse rxn  acetaldehyde   ethanol, EC 1.1.1.71
   Acetaldehyde + H+ + NADH => Ethanol + NAD+  (cytosol)
   Genes: WP_073392189.1

9. Alcohol dehydrogenase (ethanol), EC 1.1.1.71
   Ethanol + NAD+ <=> Acetaldehyde + H+ + NADH  (cytosol)
   Genes: WP_073386455.1 or WP_073391434.1 or WP_073392189.1

Subsystem: Pyruvate metabolism